L-histidine degradation into L-glutamate in Rubricoccus marinus

Class: Amino-acid degradation. Proteins placed by automatic annotation (unreviewed entries).

Sub-pathway: N-formimidoyl-L-glutamate from L-histidine
Step 1 of 3: histidine ammonia-lyase (EC 4.3.1.3). Genes: BSZ36_06460 (A0A259TY75)
  L-histidine = trans-urocanate + NH4(+) [RHEA:21232]
Step 2 of 3: urocanate hydratase (EC 4.2.1.49). Genes: hutU (BSZ36_06450, A0A259TYJ6)
  4-imidazolone-5-propanoate = trans-urocanate + H2O [RHEA:13101]
Step 3 of 3: imidazolonepropionase (EC 3.5.2.7). Genes: hutI (BSZ36_07345, A0A259TYF2)
  4-imidazolone-5-propanoate + H2O = N-formimidoyl-L-glutamate [RHEA:23660]
